Organism: Phyllostachys edulis
Source: MapMan bin assignment (PLAZA 5.0)

Genes assigned to this bin (4):
PH02Gene18208, PH02Gene27923, PH02Gene40732, PH02Gene48246

MapMan bin: Protein biosynthesis > ribosome biogenesis > small ribosomal subunit (SSU) > SSU proteome > component RPS6
Identifier: 17.1.3.1.7
Parent bin: Protein biosynthesis > ribosome biogenesis > small ribosomal subunit (SSU) > SSU proteome
